Organism: Spirosoma foliorum. Proteins placed by automatic annotation (unreviewed entries).

Sub-pathway: sirohydrochlorin from precorrin-2
Step 1 of 1: precorrin-2 dehydrogenase (EC 1.3.1.76). Genes: H3H32_01845 (A0A7G5GXY2)
  precorrin-2 + NAD(+) = sirohydrochlorin + NADH + 2 H(+) [RHEA:15613]

Pathway: siroheme biosynthesis (porphyrin-containing compound metabolism) in Spirosoma foliorum.
